Glyoxylate and dicarboxylate metabolism in Paraburkholderia fungorum
Subsystem of Paraburkholderia_fungorum_MAG_02__testmultiplegenomes_RAST_fbamodel_SEED_model (TheMEMOLab/SalmonMicrobialGenomeAtlas_SMGA), a genome-scale metabolic model of Paraburkholderia fungorum. It holds 17 reactions and 39 genes.
The model file names no subsystems; reactions are grouped by the subsystem or pathway that their identifiers have in BiGG, VMH, KEGG or MetaCyc, so a group may be only a fragment of its pathway.

1. isocitrate glyoxylate lyase succinate forming (rxn00336_c0), EC 4.1.3.1
   Isocitrate → Succinate + Glyoxalate  (cytosol_0)
   Genes: Paraburkholderia_fungorum_MAG_02__testmultiplegenomes.RAST.CDS.8035

2. Glycolate:NADP+ oxidoreductase (rxn00324_c0), EC 1.1.1.26, 1.1.1.79
   NADPH + Glyoxalate + H+ → NADP + Glycolate  (cytosol_0)
   Genes: Paraburkholderia_fungorum_MAG_02__testmultiplegenomes.RAST.CDS.3160 or Paraburkholderia_fungorum_MAG_02__testmultiplegenomes.RAST.CDS.3160

3. Glycolate oxygen 2 oxidoreductase (rxn00333_c0), EC 1.1.3.15
   O2 + Glycolate → H2O2 + Glyoxalate  (cytosol_0)
   Genes: Paraburkholderia_fungorum_MAG_02__testmultiplegenomes.RAST.CDS.7525

4. Glycolate:NAD+ oxidoreductase (rxn00512_c0), EC 1.1.1.26, 1.1.1.29, 1.1.99.14
   NADH + Glyoxalate + H+ → NAD + Glycolate  (cytosol_0)
   Genes: Paraburkholderia_fungorum_MAG_02__testmultiplegenomes.RAST.CDS.3160

5. glyoxylate carboxy lyase dimerizing tartronate semialdehyde forming (rxn00010_c0), EC 4.1.1.47
   2 Glyoxalate + H+ → CO2 + Tartronate semialdehyde  (cytosol_0)
   Genes: Paraburkholderia_fungorum_MAG_02__testmultiplegenomes.RAST.CDS.42

6. Glycerate NAD plus oxidoreductase (rxn01280_c0), EC 1.1.1.60
   NAD + Glycerate ⇌ NADH + H+ + Tartronate semialdehyde  (cytosol_0)
   Genes: Paraburkholderia_fungorum_MAG_02__testmultiplegenomes.RAST.CDS.4781 or Paraburkholderia_fungorum_MAG_02__testmultiplegenomes.RAST.CDS.40 or Paraburkholderia_fungorum_MAG_02__testmultiplegenomes.RAST.CDS.7135 or Paraburkholderia_fungorum_MAG_02__testmultiplegenomes.RAST.CDS.5961 or Paraburkholderia_fungorum_MAG_02__testmultiplegenomes.RAST.CDS.674

7. hydroxypyruvate aldose ketose isomerase (rxn01015_c0), EC 5.3.1.22
   Hydroxypyruvate ⇌ Tartronate semialdehyde  (cytosol_0)
   Genes: Paraburkholderia_fungorum_MAG_02__testmultiplegenomes.RAST.CDS.41

8. Glycerate NADP plus oxidoreductase (rxn01281_c0), EC 1.1.1.60
   NADP + Glycerate ⇌ NADPH + H+ + Tartronate semialdehyde  (cytosol_0)
   Genes: Paraburkholderia_fungorum_MAG_02__testmultiplegenomes.RAST.CDS.4781 or Paraburkholderia_fungorum_MAG_02__testmultiplegenomes.RAST.CDS.40 or Paraburkholderia_fungorum_MAG_02__testmultiplegenomes.RAST.CDS.674 or Paraburkholderia_fungorum_MAG_02__testmultiplegenomes.RAST.CDS.7135 or Paraburkholderia_fungorum_MAG_02__testmultiplegenomes.RAST.CDS.5961

9. 4 hydroxy 2 oxoglutarate glyoxylate lyase pyruvate forming (rxn00328_c0), EC 4.1.3.16, 4.1.3.42
   4-Hydroxy-2-oxoglutarate ⇌ Pyruvate + Glyoxalate  (cytosol_0)
   Genes: Paraburkholderia_fungorum_MAG_02__testmultiplegenomes.RAST.CDS.7831 and Paraburkholderia_fungorum_MAG_02__testmultiplegenomes.RAST.CDS.7831

10. 3S 3 carboxy 3 hydroxypropanoyl CoA glyoxylate lyase acetyl CoA forming (rxn00331_c0), EC 4.1.3.24
   Malyl-CoA ⇌ Acetyl-CoA + Glyoxalate  (cytosol_0)
   Genes: Paraburkholderia_fungorum_MAG_02__testmultiplegenomes.RAST.CDS.971

11. hydrogen-peroxide:hydrogen-peroxide oxidoreductase (rxn00006_c0), EC 1.11.1.21, 1.11.1.6
   2 H2O + O2 → 2 H2O2  (cytosol_0)
   Genes: (Paraburkholderia_fungorum_MAG_02__testmultiplegenomes.RAST.CDS.3836 or Paraburkholderia_fungorum_MAG_02__testmultiplegenomes.RAST.CDS.7535 or Paraburkholderia_fungorum_MAG_02__testmultiplegenomes.RAST.CDS.7083) or Paraburkholderia_fungorum_MAG_02__testmultiplegenomes.RAST.CDS.5917

12. 3 Hydroxybutanoyl CoA NADP plus oxidoreductase (rxn01453_c0), EC 1.1.1.36
   NADP + (R)-3-Hydroxybutanoyl-CoA ⇌ NADPH + H+ + Acetoacetyl-CoA  (cytosol_0)
   Genes: Paraburkholderia_fungorum_MAG_02__testmultiplegenomes.RAST.CDS.1891 or Paraburkholderia_fungorum_MAG_02__testmultiplegenomes.RAST.CDS.2116

13. oxalyl CoA carboxy lyase formyl CoA forming (rxn01395_c0), EC 4.1.1.8
   H+ + Oxalyl-CoA → CO2 + Formyl-CoA  (cytosol_0)
   Genes: Paraburkholderia_fungorum_MAG_02__testmultiplegenomes.RAST.CDS.2525

14. 10-Formyltetrahydrofolate amidohydrolase (rxn00691_c0), EC 3.5.1.10
   H2O + 10-Formyltetrahydrofolate → Formate + H+ + Tetrahydrofolate  (cytosol_0)
   Genes: Paraburkholderia_fungorum_MAG_02__testmultiplegenomes.RAST.CDS.8531 or Paraburkholderia_fungorum_MAG_02__testmultiplegenomes.RAST.CDS.2222 or Paraburkholderia_fungorum_MAG_02__testmultiplegenomes.RAST.CDS.1532

15. Formate:NAD+ oxidoreductase (rxn00371_c0), EC 1.17.1.9, 1.2.1.2
   NAD + Formate → NADH + CO2  (cytosol_0)
   Genes: Paraburkholderia_fungorum_MAG_02__testmultiplegenomes.RAST.CDS.5173 or Paraburkholderia_fungorum_MAG_02__testmultiplegenomes.RAST.CDS.5172 or (Paraburkholderia_fungorum_MAG_02__testmultiplegenomes.RAST.CDS.2703 or Paraburkholderia_fungorum_MAG_02__testmultiplegenomes.RAST.CDS.4406) or Paraburkholderia_fungorum_MAG_02__testmultiplegenomes.RAST.CDS.5170 or (Paraburkholderia_fungorum_MAG_02__testmultiplegenomes.RAST.CDS.7025 or Paraburkholderia_fungorum_MAG_02__testmultiplegenomes.RAST.CDS.1790 or Paraburkholderia_fungorum_MAG_02__testmultiplegenomes.RAST.CDS.7189 or Paraburkholderia_fungorum_MAG_02__testmultiplegenomes.RAST.CDS.238) or (Paraburkholderia_fungorum_MAG_02__testmultiplegenomes.RAST.CDS.4408 or Paraburkholderia_fungorum_MAG_02__testmultiplegenomes.RAST.CDS.4409) or Paraburkholderia_fungorum_MAG_02__testmultiplegenomes.RAST.CDS.5171 or Paraburkholderia_fungorum_MAG_02__testmultiplegenomes.RAST.CDS.4407

16. L-Glutamate:ferredoxin oxidoreductase (transaminating) (rxn12822_c0), EC 1.4.7.1
   2-Oxoglutarate + L-Glutamine + 2 H+ + 2 Reducedferredoxin → 2 L-Glutamate + 2 Oxidizedferredoxin  (cytosol_0)
   Genes: Paraburkholderia_fungorum_MAG_02__testmultiplegenomes.RAST.CDS.5028

17. 2-Phosphoglycolate phosphohydrolase (rxn00980_c0), EC 3.1.3.18
   H2O + 2-Phosphoglycolate → Phosphate + Glycolate  (cytosol_0)
   Genes: Paraburkholderia_fungorum_MAG_02__testmultiplegenomes.RAST.CDS.6590 or Paraburkholderia_fungorum_MAG_02__testmultiplegenomes.RAST.CDS.5176 or Paraburkholderia_fungorum_MAG_02__testmultiplegenomes.RAST.CDS.5176 or Paraburkholderia_fungorum_MAG_02__testmultiplegenomes.RAST.CDS.3151